# Faxdc2
Organism: Rattus norvegicus (translated from human by orthology)
Evidence: text mining, prediction, high-throughput screens or automatic expansion of pathway diagrams; not curated as such by hand
Identifier: F1M8Z0

Text-mined or predicted regulation:
Esr1 regulates transcription of Faxdc2 [HTRIdb, PAZAR, DoRothEA confidence D; PMID 18414489]
Transcription factors without a cited paper, each regulates transcription of Faxdc2: A6IXY6 [ENCODE-distal, ENCODE-proximal]; A6KID6, Bhlhe40, Cebpb, E2f6, Ep300, Hnf4g, Jun, Jund, Max, Myc, Rxra, Tal1, Tbp [ENCODE-distal]; Foxa1, Gata3, Tfap2c [PAZAR, DoRothEA confidence D]; Gata2, Hnf4a [ENCODE-distal, PAZAR, DoRothEA confidence D]; Hhex, Irf9 [ReMap, DoRothEA confidence D]; Mitf [ARACNe-GTEx, PAZAR, DoRothEA confidence D]